L-tryptophan biosynthesis in Schaedlerella arabinosiphila

Class: Amino-acid biosynthesis. Proteins placed by automatic annotation (unreviewed entries).

Sub-pathway: L-tryptophan from chorismate
Step 2 of 5: anthranilate phosphoribosyltransferase (EC 2.4.2.18). Genes: trpD (EBB54_01680, A0A3R8JJU1)
  N-(5-phospho-beta-D-ribosyl)anthranilate + diphosphate = 5-phospho-alpha-D-ribose 1-diphosphate + anthranilate [RHEA:11768]
Step 3 of 5: phosphoribosylanthranilate isomerase (EC 5.3.1.24). Genes: trpF (EBB54_19905, A0A3R8M0P2), trpF (EBB54_01690, A0A426DQX3)
  N-(5-phospho-beta-D-ribosyl)anthranilate = 1-(2-carboxyphenylamino)-1-deoxy-D-ribulose 5-phosphate [RHEA:21540]
Step 4 of 5: indole-3-glycerol-phosphate synthase (EC 4.1.1.48). Genes: trpC (EBB54_01685, A0A426DBR2)
  1-(2-carboxyphenylamino)-1-deoxy-D-ribulose 5-phosphate + H(+) = (1S,2R)-1-C-(indol-3-yl)glycerol 3-phosphate + CO2 + H2O [RHEA:23476]
Step 5 of 5: tryptophan synthase (EC 4.2.1.20). Genes: trpB (EBB54_01695, A0A3R8L2J5), trpA (EBB54_01700, A0A426DBN5)
  (1S,2R)-1-C-(indol-3-yl)glycerol 3-phosphate + L-serine = D-glyceraldehyde 3-phosphate + L-tryptophan + H2O [RHEA:10532]
